Purine nucleoside salvage in Asanoa hainanensis

Class: Purine metabolism. Proteins placed by automatic annotation (unreviewed entries).

Member: purine-nucleoside phosphorylase (EC 2.4.2.1). Genes: SAMN05421812_102445 (A0A239IK53)
  a purine D-ribonucleoside + phosphate = a purine nucleobase + alpha-D-ribose 1-phosphate [RHEA:19805]
